A KEGG organism pathway
Organism: Latimeria chalumnae (coelacanth) (Eukaryotes > Animals > Fishes > Coelacanthiformes)
Genes are placed on KEGG's reference pathway by orthology. The organism may not use every step.

Interactions and regulation (reference wiring, genes placed by orthology):
  TNFRSF1A activates FADD.
  FADD activates 102349989 [CASP8]/102355925 [CASP8]/102356202 [CASP8].
  102349989 [CASP8]/102355925 [CASP8]/102356202 [CASP8] activates CASP7/102367521 [CASP7].
  BID inhibits BCL2L1.
  BCL2L1 inhibits BAX/ZGC:153993 and BAK1/102364872 [BAK].
  DIABLO inhibits BIRC2 group (BIRC2, XIAP, BIRC5A, 102346472 [BIRC5]).
  BIRC2 group inhibits CASP9, CASP7/102367521 [CASP7] and CASP3.
  CASP9 activates CASP7/102367521 [CASP7] and CASP3.
  HTRA2 inhibits BIRC2 group.
  SEPTIN4B/102353741 [SEPT4]/102365454 [SEPT4] inhibits BIRC2 group.
  102345199 [CYC]/102363280 [CYC] activates APAF1.
  APAF1 activates CASP9.
  MAPK9/MAPK10/MAPK8A indirectly activates APAF1.
  BIRC7 inhibits CASP7/102367521 [CASP7].
  NGFRB/NRADD/102367421 [NGFR] activates FADD.

Genes:
  APAF1 (102354670): apoptotic peptidase activating factor 1 [K02084]
  BAX (102352490): BCL2 associated X, apoptosis regulator [K02159]
  ZGC:153993 (102359041): apoptosis regulator BAX-like [K02159]
  CASP3 (106705928): caspase 3 [K02187; EC 3.4.22.56]
  FADD (102357786): Fas associated via death domain [K02373]
  BOK (102358982): Bcl-2-related ovarian killer protein [K02561]
  NGFRB (102349025): nerve growth factor receptor [K02583]
  NRADD (102357325): tumor necrosis factor receptor superfamily member 16 [K02583]
  102367421: tumor necrosis factor receptor superfamily member 16 [K02583]
  TNFRSF1A (102356355): tumor necrosis factor receptor superfamily member 1A [K03158]
  CASP7 (102357990): caspase 7 [K04397; EC 3.4.22.60]
  102367521: caspase-3-like [K04397; EC 3.4.22.60]
  102349989: caspase-8-like [K04398; EC 3.4.22.61]
  102355925: caspase-8-like [K04398; EC 3.4.22.61]
  102356202: caspase-8-like [K04398; EC 3.4.22.61]
  CASP9 (102362720): caspase 9 [K04399; EC 3.4.22.62]
  MAPK9 (102351693): mitogen-activated protein kinase 9 [K04440; EC 2.7.11.24]
  MAPK10 (102351958): mitogen-activated protein kinase 10 [K04440; EC 2.7.11.24]
  MAPK8A (102357573): mitogen-activated protein kinase 8 [K04440; EC 2.7.11.24]
  BCL2L1 (102358181): BCL2 like 1 [K04570]
  XIAP (102349446): X-linked inhibitor of apoptosis [K04725; EC 2.3.2.27]
  BID (102360597): BH3-interacting domain death agonist [K04726]
  BECN1 (102346746): beclin 1 [K08334]
  HTRA2 (102356234): HtrA serine peptidase 2 [K08669; EC 3.4.21.108]
  102346472: baculoviral IAP repeat-containing protein 5.1-like [K08731]
  BIRC5A (102348297): baculoviral IAP repeat containing 5 [K08731]
  102345199: cytochrome c [K08738]
  102363280: cytochrome c [K08738]
  DIABLO (102361759): diablo IAP-binding mitochondrial protein [K10522]
  BIRC6 (102355826): baculoviral IAP repeat containing 6 [K10586; EC 2.3.2.23]
  BAK1 (102345216): BCL2 antagonist/killer 1 [K14021]
  102364872: bcl-2 homologous antagonist\/killer-like [K14021]
  BIRC2 (102364182): baculoviral IAP repeat containing 2 [K16060]
  BIRC7 (102354590): baculoviral IAP repeat containing 7 [K16061]
  SEPTIN4B (102345982): septin 4 [K16943]
  102353741: uncharacterized LOC102353741 [K16943]
  102365454: septin-4-like [K16943]

This pathway is Apoptosis - multiple species - Latimeria chalumnae (coelacanth).
KEGG pathway lcm04215
Class: Cellular Processes > Cell growth and death

Apoptosis is an evolutionarily conserved process used by multicellular organisms to developmentally regulate cell number or to eliminate cells that are potentially detrimental to the organism. The major players are caspases, caspase inhibitors, members of the Bcl-2 family of pro- and anti-apoptotic proteins and adaptors of the Ced-4/APAF-1 type. Mammals, by comparison with Caenorhabditis and Drosophila, exhibit highly complex extrinsic and intrinsic pathways for apoptosis induction. However, recent analyses of whole genome sequences from cnidarians (e.g. Hydra) suggest that the caspase and Bcl-2 families were already highly complex in cnidarians and that Caenorhabditis and Drosophila lost many of the genes involved in apoptosis.
